# Sulfur metabolism - Planococcus dechangensis
KEGG pathway pdec00920
Organism: Planococcus dechangensis (Prokaryotes > Bacteria > Bacilli > Planococcus)
Genes are placed on KEGG's reference pathway by orthology. The organism may not use every step.
Class: Metabolism > Energy metabolism

Cysteine biosynthesis, serine => cysteine (module M00021, complete in this genome)
1) L-Serine => O-Acetyl-L-serine. L-Serine + Acetyl-CoA <=> O-Acetyl-L-serine + CoA (R00586, EC 2.3.1.30). Catalysed by serine O-acetyltransferase: cysE (H1Q58_00520).
2) O-Acetyl-L-serine + Hydrogen sulfide => L-Cysteine. O-Acetyl-L-serine + Hydrogen sulfide <=> L-Cysteine + Acetate (R00897, EC 2.5.1.47). Catalysed by cysteine synthase: cysK (H1Q58_00360), cysK (H1Q58_04390).

Further reactions
- 3'-Phosphoadenylyl sulfate => Adenylyl sulfate. 3'-Phosphoadenylyl sulfate + H2O <=> Adenylyl sulfate + Orthophosphate (R00508, EC 3.1.3.7). Catalysed by bifunctional oligoribonuclease and PAP phosphatase NrnA: H1Q58_06550.
- O-Succinyl-L-homoserine + Hydrogen sulfide => Succinate + L-Homocysteine. O-Succinyl-L-homoserine + Hydrogen sulfide <=> L-Homocysteine + Succinate (R01288, EC 2.5.1.48). Catalysed by cystathionine gamma-synthase: H1Q58_04535, H1Q58_11090, H1Q58_11555.
- L-Homocysteine => Hydrogen sulfide. L-Homocysteine + H2O <=> Hydrogen sulfide + Ammonia + 2-Oxobutanoate (R01283, EC 4.4.1.2). Catalysed by cystathionine gamma-lyase / homocysteine desulfhydrase: H1Q58_13505.
- Thiosulfate => Sulfite. Thiosulfate + Cyanide ion <=> Sulfite + Thiocyanate (R01931, EC 2.8.1.1). Catalysed by thiosulfate/3-mercaptopyruvate sulfurtransferase: H1Q58_03905, H1Q58_09135.
- L-Homoserine => O-Succinyl-L-homoserine. Succinyl-CoA + L-Homoserine <=> CoA + O-Succinyl-L-homoserine (R01777, EC 2.3.1.46). Catalysed by homoserine O-acetyltransferase/O-succinyltransferase: H1Q58_13755.
- Alkanesulfonate => Sulfite. Alkanesulfonate + Reduced FMN + Oxygen <=> Aldehyde + FMN + Sulfite + H2O (R07210, EC 1.14.14.5). Catalysed by FMN reductase: H1Q58_13540.
- Methanesulfonic acid => Sulfite. Methanesulfonic acid + Reduced FMN + Oxygen <=> FMN + Sulfite + H2O + Formaldehyde (R10206, EC 1.14.14.34, 1.14.14.5). Catalysed by FMN reductase: H1Q58_13540.

Modules complete in this genome
- Cysteine biosynthesis, serine => cysteine (M00021)
